Glycerophospholipid metabolism in Streptomyces specialis type strain GW41 1564
Subsystem of EMBL GEMs Streptomyces specialis type strain GW41 1564, a genome-scale metabolic model of Streptomyces specialis type strain GW41 1564. It holds 53 reactions and 18 genes.
The model file names no subsystems; reactions are grouped by the subsystem or pathway that their identifiers have in BiGG, VMH, KEGG or MetaCyc, so a group may be only a fragment of its pathway.

1. 2-acyl-glycerophospho-ethanolamine acyltransferase (n-C12:0)
   2-Acyl-sn-glycero-3-phosphoethanolamine (n-C12:0) + ATP + Dodecanoate (n-C12:0) => AMP + Phosphatidylethanolamine (didodecanoyl, n-C12:0) + Diphosphate  (cytosol)

2. 2-acyl-glycerophospho-ethanolamine acyltransferase (n-C14:0)
   2-Acyl-sn-glycero-3-phosphoethanolamine (n-C14:0) + ATP + Tetradecanoate (n-C14:0) => AMP + Phosphatidylethanolamine (ditetradecanoyl, n-C14:0) + Diphosphate  (cytosol)

3. 2-acyl-glycerophospho-ethanolamine acyltransferase (n-C14:1)
   2-Acyl-sn-glycero-3-phosphoethanolamine (n-C14:1) + ATP + Tetradecenoate (n-C14:1) => AMP + Phosphatidylethanolamine (ditetradec-7-enoyl, n-C14:1) + Diphosphate  (cytosol)

4. 2-acyl-glycerophospho-ethanolamine acyltransferase (n-C16:1)
   2-Acyl-sn-glycero-3-phosphoethanolamine (n-C16:1) + ATP + Hexadecenoate (n-C16:1) => AMP + Phosphatidylethanolamine (dihexadec-9enoyl, n-C16:1) + Diphosphate  (cytosol)

5. 2-acyl-glycerophospho-glycerol acyltransferase (n-C12:0)
   2-Acyl-sn-glycero-3-phosphoglycerol (n-C12:0) + ATP + Dodecanoate (n-C12:0) => AMP + Phosphatidylglycerol (didodecanoyl, n-C12:0) + Diphosphate  (cytosol)

6. 2-acyl-glycerophospho-glycerol acyltransferase (n-C14:0)
   2-Acyl-sn-glycero-3-phosphoglycerol (n-C14:0) + ATP + Tetradecanoate (n-C14:0) => AMP + Phosphatidylglycerol (ditetradecanoyl, n-C14:0) + Diphosphate  (cytosol)

7. 2-acyl-glycerophospho-glycerol acyltransferase (n-C14:1)
   2-Acyl-sn-glycero-3-phosphoglycerol (n-C14:1) + ATP + Tetradecenoate (n-C14:1) => AMP + Phosphatidylglycerol (ditetradec-7-enoyl, n-C14:1) + Diphosphate  (cytosol)

8. 2-acyl-glycerophospho-glycerol acyltransferase (n-C16:1)
   2-Acyl-sn-glycero-3-phosphoglycerol (n-C16:1) + ATP + Hexadecenoate (n-C16:1) => AMP + Phosphatidylglycerol (dihexadec-9-enoyl, n-C16:1) + Diphosphate  (cytosol)

9. Acyl-(acyl carrier protein):phosphate acyltransferase (C18:1)
   H+ + Cis-octadec-11-enoyl-[acyl-carrier protein] (n-C18:1) + Phosphate => Acyl carrier protein + Octadecanoyl-phosphate (n-C18:1)  (cytosol)

10. Acylphosphatase (C18:1)
   H2O + Octadecanoyl-phosphate (n-C18:1) => 2 H+ + Octadecenoate (n-C18:1) + Phosphate  (cytosol)
   Genes: WP_059011726.1

11. 2-acyl-glycerophospho-ethanolamine acyltransferase (n-C18:1)
   2-Acyl-sn-glycero-3-phosphoethanolamine (n-C18:1) + ATP + Octadecenoate (n-C18:1) => AMP + Phosphatidylethanolamine (dioctadec-11-enoyl, n-C18:1) + Diphosphate  (cytosol)

12. 2-acyl-glycerophospho-glycerol acyltransferase (n-C18:1)
   2-Acyl-sn-glycero-3-phosphoglycerol (n-C18:1) + ATP + Octadecenoate (n-C18:1) => AMP + Phosphatidylglycerol (dioctadec-11-enoyl, n-C18:1) + Diphosphate  (cytosol)

13. Diacylglycerol kinase (n-C16:1)
   1,2-Diacyl-sn-glycerol (dihexadec-9-enoyl, n-C16:1) + ATP => ADP + H+ + 1,2-dihexadec-9-enoyl-sn-glycerol 3-phosphate  (cytosol)
   Genes: WP_059012244.1

14. Diacylglycerol kinase (n-C18:1)
   1,2-Diacyl-sn-glycerol (dioctadec-11-enoyl, n-C18:1) + ATP => ADP + H+ + 1,2-dioctadec-11-enoyl-sn-glycerol 3-phosphate  (cytosol)
   Genes: WP_059012244.1

15. Lysophospholipase L2 (2-acylglycerophosphoethanolamine, n-C16:0), EC 3.1.1.5
   2-Acyl-sn-glycero-3-phosphoethanolamine (n-C16:0) + H2O => Sn-Glycero-3-phosphoethanolamine + H+ + Hexadecanoate (n-C16:0)  (cytosol)
   Genes: WP_059013323.1

16. Glycerophosphodiester phosphodiesterase (Glycerophosphoethanolamine), EC 3.1.4.46
   Sn-Glycero-3-phosphoethanolamine + H2O => Ethanolamine + Glycerol 3-phosphate + H+  (cytosol)
   Genes: WP_059006922.1 or WP_059009277.1 or WP_059010897.1 or WP_059011658.1 or WP_079032059.1

17. Glycerol-3-phosphate acyltransferase (C16:0), EC 2.3.1.15
   Glycerol 3-phosphate + Palmitoyl-ACP (n-C16:0ACP) => 1-hexadecanoyl-sn-glycerol 3-phosphate + Acyl carrier protein  (cytosol)

18. 1-hexadecanoyl-sn-glycerol 3-phosphate O-acyltransferase (n-C16:0), EC 2.3.1.51
   1-hexadecanoyl-sn-glycerol 3-phosphate + Palmitoyl-ACP (n-C16:0ACP) => Acyl carrier protein + 1,2-dihexadecanoyl-sn-glycerol 3-phosphate  (cytosol)
   Genes: WP_059008480.1

19. CDP-diacylglycerol synthetase (n-C16:0), EC 2.7.7.41
   CTP + H+ + 1,2-dihexadecanoyl-sn-glycerol 3-phosphate => CDP-1,2-dihexadecanoylglycerol + Diphosphate  (cytosol)
   Genes: WP_079032336.1

20. CDPPT160
   CDP-1,2-dihexadecanoylglycerol + Myo-Inositol => CMP + H+ + Phosphatidyl 1D myo inositol  (cytosol)
   Genes: WP_059008459.1

21. Phosphatidylglycerol synthase (n-C16:0), EC 2.7.8.5
   CDP-1,2-dihexadecanoylglycerol + Glycerol 3-phosphate => CMP + H+ + Phosphatidylglycerophosphate (dihexadecanoyl, n-C16:0)  (cytosol)
   Genes: WP_059008351.1 or WP_059011544.1

22. Phosphatidylserine syntase (n-C16:0), EC 2.7.8.8
   CDP-1,2-dihexadecanoylglycerol + L-Serine => CMP + H+ + Phosphatidylserine (dihexadecanoyl, n-C16:0)  (cytosol)

23. Phosphatidylserine decarboxylase (n-C16:0), EC 4.1.1.65
   H+ + Phosphatidylserine (dihexadecanoyl, n-C16:0) => CO2 + Phosphatidylethanolamine (dihexadecanoyl, n-C16:0)  (cytosol)
   Genes: WP_059008376.1

24. Phosphatidate phosphatase (n-C16:0), EC 3.1.3.4
   H2O + 1,2-dihexadecanoyl-sn-glycerol 3-phosphate => 1,2-Diacyl-sn-glycerol (dihexadecanoyl, n-C16:0) + Phosphate  (cytosol)
   Genes: WP_059008855.1

25. Diacylglycerol kinase (n-C16:0), EC 2.7.1.107
   1,2-Diacyl-sn-glycerol (dihexadecanoyl, n-C16:0) + ATP => ADP + H+ + 1,2-dihexadecanoyl-sn-glycerol 3-phosphate  (cytosol)
   Genes: WP_059012244.1

26. Glycerol-3-phosphate acyltransferase (C18:0), EC 2.3.1.15
   Glycerol 3-phosphate + Octadecanoyl-ACP (n-C18:0ACP) => 1-octadecanoyl-sn-glycerol 3-phosphate + Acyl carrier protein  (cytosol)

27. 1-octadecanoyl-sn-glycerol 3-phosphate O-acyltransferase (n-C18:0), EC 2.3.1.51
   1-octadecanoyl-sn-glycerol 3-phosphate + Octadecanoyl-ACP (n-C18:0ACP) => Acyl carrier protein + 1,2-dioctadecanoyl-sn-glycerol 3-phosphate  (cytosol)

28. CDP-diacylglycerol synthetase (n-C18:0), EC 2.7.7.41
   CTP + H+ + 1,2-dioctadecanoyl-sn-glycerol 3-phosphate => CDP-1,2-dioctadecanoylglycerol + Diphosphate  (cytosol)

29. Phosphatidylserine syntase (n-C18:0), EC 2.7.8.8
   CDP-1,2-dioctadecanoylglycerol + L-Serine => CMP + H+ + Phosphatidylserine (dioctadecanoyl, n-C18:0)  (cytosol)

30. Phosphatidylserine decarboxylase (n-C18:0), EC 4.1.1.65
   H+ + Phosphatidylserine (dioctadecanoyl, n-C18:0) => CO2 + Phosphatidylethanolamine (dioctadecanoyl, n-C18:0)  (cytosol)
   Genes: WP_059008376.1

31. Glycerol-3-phosphate dehydrogenase (NAD), EC 1.1.1.94
   Glycerol 3-phosphate + NAD+ <=> Dihydroxyacetone phosphate + H+ + NADH  (cytosol)
   Genes: WP_059012956.1 or WP_079032083.1 or WP_079032339.1

32. 2-acyl-glycerophospho-glycerol acyltransferase (n-C16:0)
   2-Acyl-sn-glycero-3-phosphoglycerol (n-C16:0) + ATP + Hexadecanoate (n-C16:0) => AMP + Phosphatidylglycerol (dihexadecanoyl, n-C16:0) + Diphosphate  (cytosol)

33. Lysophospholipase L2 (2-acylglycerophosphoethanolamine, n-C18:0), EC 3.1.1.5
   2-Acyl-sn-glycero-3-phosphoethanolamine (n-C18:0) + H2O => Sn-Glycero-3-phosphoethanolamine + H+ + Octadecanoate (n-C18:0)  (cytosol)
   Genes: WP_059013323.1

34. 2-acyl-glycerophospho-glycerol acyltransferase (n-C18:0)
   2-Acyl-sn-glycero-3-phosphoglycerol (n-C18:0) + ATP + Octadecanoate (n-C18:0) => AMP + Phosphatidylglycerol (dioctadecanoyl, n-C18:0) + Diphosphate  (cytosol)

35. Lysophospholipase L2 (2-acylglycerophosphoglycerol, n-C16:0)
   2-Acyl-sn-glycero-3-phosphoglycerol (n-C16:0) + H2O => Glycerophosphoglycerol + H+ + Hexadecanoate (n-C16:0)  (cytosol)

36. Glycerophosphodiester phosphodiesterase (Glycerophosphoglycerol), EC 3.1.4.46
   Glycerophosphoglycerol + H2O => Glycerol + Glycerol 3-phosphate + H+  (cytosol)
   Genes: WP_059006922.1 or WP_059009277.1

37. Phosphatidate phosphatase (periplasmic, n-C16:1)
   H2O + 1,2-dihexadec-9-enoyl-sn-glycerol 3-phosphate => 1,2-Diacyl-sn-glycerol (dihexadec-9-enoyl, n-C16:1) + Phosphate  (periplasm)

38. Phosphatidate phosphatase (periplasmic, n-C18:1)
   H2O + 1,2-dioctadec-11-enoyl-sn-glycerol 3-phosphate => 1,2-Diacyl-sn-glycerol (dioctadec-11-enoyl, n-C18:1) + Phosphate  (periplasm)

39. Phosphatidylglycerol phosphate phosphatase (periplasm, n-C16:0), EC 3.1.3.27
   H2O + Phosphatidylglycerophosphate (dihexadecanoyl, n-C16:0) => Phosphatidylglycerol (dihexadecanoyl, n-C16:0) + Phosphate  (periplasm)

40. Phospholipase A1 (phosphatidylglycerol, n-C16:0) (periplasm)
   H2O + Phosphatidylglycerol (dihexadecanoyl, n-C16:0) => 2-Acyl-sn-glycero-3-phosphoglycerol (n-C16:0) + H+ + Hexadecanoate (n-C16:0)  (periplasm)

41. Phospholipase A1 (phosphatidylethanolamine, n-C12:0) (periplasm)
   H2O + Phosphatidylethanolamine (didodecanoyl, n-C12:0) => 2-Acyl-sn-glycero-3-phosphoethanolamine (n-C12:0) + Dodecanoate (n-C12:0) + H+  (periplasm)

42. Phospholipase A1 (phosphatidylethanolamine, n-C14:0) (periplasm)
   H2O + Phosphatidylethanolamine (ditetradecanoyl, n-C14:0) => 2-Acyl-sn-glycero-3-phosphoethanolamine (n-C14:0) + H+ + Tetradecanoate (n-C14:0)  (periplasm)

43. Phospholipase A1 (phosphatidylethanolamine, n-C14:1) (periplasm)
   H2O + Phosphatidylethanolamine (ditetradec-7-enoyl, n-C14:1) => 2-Acyl-sn-glycero-3-phosphoethanolamine (n-C14:1) + H+ + Tetradecenoate (n-C14:1)  (periplasm)

44. Phospholipase A1 (phosphatidylethanolamine, n-C16:0) (periplasm), EC 3.1.1.32
   H2O + Phosphatidylethanolamine (dihexadecanoyl, n-C16:0) => 2-Acyl-sn-glycero-3-phosphoethanolamine (n-C16:0) + H+ + Hexadecanoate (n-C16:0)  (periplasm)

45. Phospholipase A1 (phosphatidylethanolamine, n-C16:1) (periplasm)
   H2O + Phosphatidylethanolamine (dihexadec-9enoyl, n-C16:1) => 2-Acyl-sn-glycero-3-phosphoethanolamine (n-C16:1) + H+ + Hexadecenoate (n-C16:1)  (periplasm)

46. Phospholipase A1 (phosphatidylethanolamine, n-C18:0) (periplasm), EC 3.1.1.32
   H2O + Phosphatidylethanolamine (dioctadecanoyl, n-C18:0) => 2-Acyl-sn-glycero-3-phosphoethanolamine (n-C18:0) + H+ + Octadecanoate (n-C18:0)  (periplasm)

47. Phospholipase A1 (phosphatidylethanolamine, n-C18:1) (periplasm)
   H2O + Phosphatidylethanolamine (dioctadec-11-enoyl, n-C18:1) => 2-Acyl-sn-glycero-3-phosphoethanolamine (n-C18:1) + H+ + Octadecenoate (n-C18:1)  (periplasm)

48. Phospholipase A1 (phosphatidylglycerol, n-C12:0) (periplasm)
   H2O + Phosphatidylglycerol (didodecanoyl, n-C12:0) => 2-Acyl-sn-glycero-3-phosphoglycerol (n-C12:0) + Dodecanoate (n-C12:0) + H+  (periplasm)

49. Phospholipase A1 (phosphatidylglycerol, n-C14:0) (periplasm)
   H2O + Phosphatidylglycerol (ditetradecanoyl, n-C14:0) => 2-Acyl-sn-glycero-3-phosphoglycerol (n-C14:0) + H+ + Tetradecanoate (n-C14:0)  (periplasm)

50. Phospholipase A1 (phosphatidylglycerol, n-C14:1) (periplasm)
   H2O + Phosphatidylglycerol (ditetradec-7-enoyl, n-C14:1) => 2-Acyl-sn-glycero-3-phosphoglycerol (n-C14:1) + H+ + Tetradecenoate (n-C14:1)  (periplasm)

51. Phospholipase A1 (phosphatidylglycerol, n-C16:1) (periplasm)
   H2O + Phosphatidylglycerol (dihexadec-9-enoyl, n-C16:1) => 2-Acyl-sn-glycero-3-phosphoglycerol (n-C16:1) + H+ + Hexadecenoate (n-C16:1)  (periplasm)

52. Phospholipase A1 (phosphatidylglycerol, n-C18:0) (periplasm)
   H2O + Phosphatidylglycerol (dioctadecanoyl, n-C18:0) => 2-Acyl-sn-glycero-3-phosphoglycerol (n-C18:0) + H+ + Octadecanoate (n-C18:0)  (periplasm)

53. Phospholipase A1 (phosphatidylglycerol, n-C18:1) (periplasm)
   H2O + Phosphatidylglycerol (dioctadec-11-enoyl, n-C18:1) => 2-Acyl-sn-glycero-3-phosphoglycerol (n-C18:1) + H+ + Octadecenoate (n-C18:1)  (periplasm)

Genes: WP_059008480.1, WP_059011726.1, WP_059008459.1, WP_059012244.1, WP_079032336.1, WP_059012956.1, WP_079032083.1, WP_079032339.1, WP_059006922.1, WP_059009277.1, WP_059010897.1, WP_059011658.1, WP_079032059.1, WP_059013323.1, WP_059008855.1, WP_059008351.1, WP_059011544.1, WP_059008376.1